Organism: Actinomadura hallensis. Proteins placed by automatic annotation (unreviewed entries).

Member: cytochrome-c oxidase (EC 7.1.1.9). Genes: FHX41_0624 (A0A543I904), FHX41_3563 (A0A543IH00), FHX41_3881 (A0A543IHW4)
  4 Fe(II)-[cytochrome c] + O2 + 8 H(+)(in) = 4 Fe(III)-[cytochrome c] + 2 H2O + 4 H(+)(out) [RHEA:11436]

Pathway: oxidative phosphorylation (energy metabolism) in Actinomadura hallensis.
